# Vesicle trafficking > Golgi-ER retrograde trafficking

Organism: Durio zibethinus
Source: MapMan bin assignment (PLAZA 5.0)

Vesicle trafficking > Golgi-ER retrograde trafficking > Coat protein I (COPI) coatomer machinery (23):
- Duzib192G0572
- Duzib160G0522
- Duzib168G1430
- Duzib248G1041
- Duzib235G1265
- Duzib192G0649
- Duzib052G0592
- Duzib205G0557
- Duzib248G0028
- Duzib248G0413
- Duzib150G0346
- Duzib192G0255
- Duzib160G0755
- Duzib132G0667
- Duzib052G0952
- Duzib160G0015
- Duzib132G0965
- Duzib187G0469
- Duzib132G0187
- Duzib132G0301
- Duzib235G1539
- Duzib235G0424
- Duzib235G0609

Vesicle trafficking > Golgi-ER retrograde trafficking > protein cargo receptor activities (24):
- Duzib041G0296
- Duzib041G0722
- Duzib052G0072
- Duzib093G0069
- Duzib132G0601
- Duzib132G0843
- Duzib138G0013
- Duzib147G1236
- Duzib147G1338
- Duzib151G0663
- Duzib151G0959
- Duzib170G1176
- Duzib177G0762
- Duzib192G1012
- Duzib211G0398
- Duzib213G0427
- Duzib235G1456
- Duzib248G1196
- Duzib248G1257
- Duzib248G1334
- Duzib264G0492
- Duzib264G1079
- Duzib268G0498
- Duzib268G0710

Vesicle trafficking > Golgi-ER retrograde trafficking > vesicle tethering (17):
Duzib205G1840, Duzib187G0285, Duzib187G1306, Duzib140G0001, Duzib084G0529, Duzib138G1537, Duzib147G0397, Duzib212G0967, Duzib093G1998, Duzib151G0987, Duzib205G1908, Duzib150G1359, Duzib138G1622, Duzib211G0196, Duzib068G0008, Duzib235G0384, Duzib205G0399

Identifier: 22.2
Parent bin: Vesicle trafficking
Child terms with annotated genes: Vesicle trafficking > Golgi-ER retrograde trafficking > Coat protein I (COPI) coatomer machinery (23); Vesicle trafficking > Golgi-ER retrograde trafficking > protein cargo receptor activities (24); Vesicle trafficking > Golgi-ER retrograde trafficking > vesicle tethering (17)
